Carbohydrate-active enzymes of one genome, by CAZy family (locus or protein name [GenBank protein]).
Glycoside Hydrolases (GH) in 50 proteins; GlycosylTransferases (GT) in 39 proteins; Carbohydrate Esterases (CE) in 5 proteins; Carbohydrate-Binding Modules (CBM) in 9 proteins

GH1 (3): BWI86_07565 [AUY93457.1]; BWI86_02065 [AUY89568.1]; BWI86_06755 [AUY90387.1]
GH2 (3): BWI86_05765 [AUY90223.1]; BWI86_13530 [AUY91565.1]; BWI86_20380 (LacZ) [AUY92745.1]
GH3 (2): BWI86_16185 [AUY92017.1]; BWI86_10435 [AUY91035.1]
GH4 (2): BWI86_12890 [AUY91452.1]; BWI86_23875 [AUY93369.1]
GH8 (2): BWI86_26660 (fragment) [AUY94129.1]; BWI86_03150 [AUY93420.1]
GH13 (5): BWI86_15120 (fragment) [AUY91839.1]; BWI86_11690 [AUY91240.1]; BWI86_23215 (TreC) [AUY93247.1]; BWI86_02915 [AUY89720.1]; BWI86_15115 (fragment) [AUY91838.1]
GH23 (4): BWI86_06410 [AUY90329.1]; BWI86_22485 [AUY93583.1]; BWI86_08255 [AUY90640.1]; BWI86_15820 (EmtA) [AUY91955.1]
GH23+CBM50+CBM50 (1): BWI86_21330 [AUY92912.1]
GH24 (1): BWI86_18190 [AUY92369.1]
GH25 (1): BWI86_10590 [AUY91058.1]
GH31 (2): BWI86_02455 [AUY89634.1]; BWI86_01265 [AUY89432.1]
GH37 (2): BWI86_15800 (TreA) [AUY91951.1]; BWI86_03225 (TreF) [AUY89774.1]
GH38 (1): BWI86_18455 [AUY92410.1]
GH42 (1): BWI86_16670 [AUY92106.1]
GH53 (1): BWI86_16675 [AUY92107.1]
GH63 (1): BWI86_05740 [AUY90221.1]
GH65 (1): BWI86_15080 [AUY91831.1]
GH73 (1): BWI86_16315 (FlgJ) [AUY92043.1]
GH77 (1): BWI86_03930 [AUY89900.1]
GH102 (1): BWI86_07055 [AUY90431.1]
GH103 (1): BWI86_07640 [AUY90540.1]
GH104 (1): BWI86_20875 [AUY92832.1]
GH186 (2): BWI86_16475 (MdoG) [AUY93536.1]; BWI86_14465 (MdoD) [AUY91726.1]
GHnc (6): BWI86_27625 [AUY94158.1]; BWI86_25970 [AUY93915.1]; BWI86_02920 [AUY89721.1]; BWI86_27975 [AUY94213.1]; BWI86_24750 [AUY93718.1]; BWI86_16235 [AUY92027.1]
GT2 (9): BWI86_16470 [AUY92074.1]; BWI86_09755 [AUY90912.1]; BWI86_10945 [AUY91126.1]; BWI86_03140 (BcsA) [AUY89760.1]; BWI86_02650 [AUY89671.1]; BWI86_10795 [AUY91098.1]; BWI86_10815 [AUY91102.1]; BWI86_26635 [AUY94018.1]; BWI86_20295 [AUY92730.1]
GT4 (5): BWI86_02610 [AUY89663.1]; BWI86_02585 [AUY89658.1]; BWI86_10930 [AUY91123.1]; BWI86_10840 (WcaI) [AUY91107.1]; BWI86_10870 (WcaL) [AUY91113.1]
GT5 (1): BWI86_03860 [AUY89888.1]
GT8 (2): BWI86_02605 [AUY89662.1]; BWI86_02595 [AUY89660.1]
GT9 (3): BWI86_02625 [AUY89666.1]; BWI86_02620 [AUY89665.1]; BWI86_02580 [AUY89657.1]
GT19 (1): BWI86_21480 [AUY92935.1]
GT20 (1): BWI86_12005 [AUY91291.1]
GT26 (1): BWI86_01695 [AUY89503.1]
GT28 (1): BWI86_21965 (MurG) [AUY93024.1]
GT30 (1): BWI86_02575 [AUY89656.1]
GT35 (2): BWI86_03865 [AUY89889.1]; BWI86_03925 [AUY89899.1]
GT51 (4): BWI86_21655 (MrcB) [AUY92969.1]; BWI86_08470 [AUY90680.1]; BWI86_05070 [AUY90105.1]; BWI86_04050 [AUY89922.1]
GT56 (1): BWI86_01705 [AUY89505.1]
GT83 (1): BWI86_09740 [AUY90909.1]
GT119 (2): BWI86_18940 [AUY92486.1]; BWI86_21970 [AUY93025.1]
GT120 (1): BWI86_01700 [AUY89504.1]
GT121 (1): BWI86_02615 [AUY89664.1]
GT135 (1): BWI86_10935 [AUY91124.1]
GTnc (1): BWI86_10805 (WcaC) [AUY91100.1]
CE8 (1): BWI86_18220 [AUY92373.1]
CE9 (2): BWI86_18750 [AUY92461.1]; BWI86_05445 (NagA) [AUY90172.1]
CE11 (1): BWI86_21935 [AUY93018.1]
CEnc (1): BWI86_22965 [AUY93203.1]
CBM5+CBM5+CBM5+CBM5+CBM5+GH18 (1): BWI86_04370 [AUY89982.1]
CBM34+GH13 (1): BWI86_20085 [AUY92692.1]
CBM48+GH13 (2): BWI86_03850 (GlgX) [AUY89886.1]; BWI86_03845 (GlgB) [AUY89885.1]
CBM50 (4): BWI86_07820 [AUY90570.1]; BWI86_12205 [AUY91327.1]; BWI86_07430 (NlpD) [AUY90502.1]; BWI86_06835 [AUY90399.1]

The entry described above is Escherichia coli 13C1065T.